Organism: Anthoceros agrestis
Source: MapMan bin assignment (PLAZA 5.0)

ATPase components (5):
AagrBONN_evm.TU.Sc2ySwM_228.5618, AagrBONN_evm.TU.Sc2ySwM_117.4022, AagrBONN_evm.TU.Sc2ySwM_228.1521, AagrBONN_evm.TU.Sc2ySwM_344.3445, AagrBONN_evm.TU.Sc2ySwM_344.3438

Non-ATPase components (13):
AagrBONN_evm.TU.Sc2ySwM_117.1325, AagrBONN_evm.TU.Sc2ySwM_117.2578, AagrBONN_evm.TU.Sc2ySwM_228.1456, AagrBONN_evm.TU.Sc2ySwM_228.1533, AagrBONN_evm.TU.Sc2ySwM_228.2982, AagrBONN_evm.TU.Sc2ySwM_228.4449, AagrBONN_evm.TU.Sc2ySwM_228.5526, AagrBONN_evm.TU.Sc2ySwM_228.783, AagrBONN_evm.TU.Sc2ySwM_228.88, AagrBONN_evm.TU.Sc2ySwM_344.2231, AagrBONN_evm.TU.Sc2ySwM_344.571, AagrBONN_evm.TU.Sc2ySwM_368.1481, AagrBONN_evm.TU.Sc2ySwM_368.782

MapMan bin: Protein homeostasis > ubiquitin-proteasome system > 26S proteasome > 19S regulatory particle
Identifier: 19.2.5.2
Parent bin: Protein homeostasis > ubiquitin-proteasome system > 26S proteasome
Child terms with annotated genes: Protein homeostasis > ubiquitin-proteasome system > 26S proteasome > 19S regulatory particle > ATPase components (5); Protein homeostasis > ubiquitin-proteasome system > 26S proteasome > 19S regulatory particle > non-ATPase components (13)
